Organism: Oryza sativa ssp. japonica
Source: MapMan bin assignment (PLAZA 5.0)

Genes assigned to this bin (1):
- LOC4332409 (putative clathrin assembly protein At2g25430)

MapMan bin: Vesicle trafficking > post-Golgi trafficking > clathrin coated vesicle (CCV) machinery > TPLATE cargo co-adaptor complex > component CAP1/ECA4
Identifier: 22.3.1.7.6
Parent bin: Vesicle trafficking > post-Golgi trafficking > clathrin coated vesicle (CCV) machinery > TPLATE cargo co-adaptor complex
